# alpha-Linolenic acid metabolism - Sphingobacterium sp. DR205
KEGG pathway spdr00592
Organism: Sphingobacterium sp. DR205 (Prokaryotes > Bacteria > Bacteroidota > Sphingobacterium)
Projected from a reference pathway through KEGG orthologs, so not all of it need apply to this organism.
Class: Metabolism > Lipid metabolism

## Reactions
* 3-Oxo-OPC8-CoA => OPC6-CoA. OPC6-CoA + Acetyl-CoA <=> CoA + 3-Oxo-OPC8-CoA (R07891, EC 2.3.1.16). Catalysed by acetyl-CoA acyltransferase: G6053_28260.
* 3-Oxo-OPC6-CoA => OPC4-CoA. OPC4-CoA + Acetyl-CoA <=> CoA + 3-Oxo-OPC6-CoA (R07895, EC 2.3.1.16). Catalysed by acetyl-CoA acyltransferase: G6053_28260.
* 3-Oxo-OPC4-CoA => (+)-7-Isojasmonic acid CoA. (+)-7-Isojasmonic acid CoA + Acetyl-CoA <=> CoA + 3-Oxo-OPC4-CoA (R07899, EC 2.3.1.16). Catalysed by acetyl-CoA acyltransferase: G6053_28260.
